L-valine degradation in Bipolaris maydis ATCC 48331

Class: Amino-acid degradation. Proteins placed by automatic annotation (unreviewed entries).

Member: 3-hydroxyisobutyrate dehydrogenase (EC 1.1.1.31). Genes: COCC4DRAFT_29187 (N4XYM7)
  3-hydroxy-2-methylpropanoate + NAD(+) = 2-methyl-3-oxopropanoate + NADH + H(+) [RHEA:17681]
